Pathway: Folate biosynthesis - Kitasatospora cathayae
KEGG pathway kch00790
Organism: Kitasatospora cathayae (Prokaryotes > Bacteria > Actinomycetota > Kitasatospora)
Projected from a reference pathway through KEGG orthologs, so not all of it need apply to this organism.
Only part of this genome's gene assignments is listed here.
Class: Metabolism > Metabolism of cofactors and vitamins

Reactions:
* GTP => Formamidopyrimidine nucleoside triphosphate. GTP + H2O <=> Formamidopyrimidine nucleoside triphosphate (R00428, EC 3.5.4.16). Catalysed by GTP cyclohydrolase IA: folE (O1G21_17820).
* Formamidopyrimidine nucleoside triphosphate => 2,5-Diaminopyrimidine nucleoside triphosphate. Formamidopyrimidine nucleoside triphosphate + H2O <=> 2,5-Diaminopyrimidine nucleoside triphosphate + Formate (R05046, EC 3.5.4.16). Catalysed by GTP cyclohydrolase IA: folE.
* 2,5-Diaminopyrimidine nucleoside triphosphate <=> 2,5-Diamino-6-(5'-triphosphoryl-3',4'-trihydroxy-2'-oxopentyl)-amino-4-oxopyrimidine (R05048, EC 3.5.4.16). Catalysed by GTP cyclohydrolase IA: folE.
* 2,5-Diamino-6-(5'-triphosphoryl-3',4'-trihydroxy-2'-oxopentyl)-amino-4-oxopyrimidine => 7,8-Dihydroneopterin 3'-triphosphate. 7,8-Dihydroneopterin 3'-triphosphate + H2O <=> 2,5-Diamino-6-(5'-triphosphoryl-3',4'-trihydroxy-2'-oxopentyl)-amino-4-oxopyrimidine (R04639, EC 3.5.4.16). Catalysed by GTP cyclohydrolase IA: folE.
* 7,8-Dihydroneopterin => 6-(Hydroxymethyl)-7,8-dihydropterin. 7,8-Dihydroneopterin <=> Glycolaldehyde + 6-(Hydroxymethyl)-7,8-dihydropterin (R03504, EC 4.1.2.25). Catalysed by 7,8-dihydroneopterin aldolase/epimerase/oxygenase: folB (O1G21_17790).
* 6-(Hydroxymethyl)-7,8-dihydropterin => 6-Hydroxymethyl-7,8-dihydropterin diphosphate. ATP + 6-(Hydroxymethyl)-7,8-dihydropterin <=> AMP + 6-Hydroxymethyl-7,8-dihydropterin diphosphate (R03503, EC 2.7.6.3). Catalysed by 2-amino-4-hydroxy-6-hydroxymethyldihydropteridine diphosphokinase: folK (O1G21_17785).
* 6-(Hydroxymethyl)-7,8-dihydropterin => Dihydropteroate. 6-(Hydroxymethyl)-7,8-dihydropterin + 4-Aminobenzoate <=> Dihydropteroate + H2O (R03066, EC 2.5.1.15). Catalysed by dihydropteroate synthase: folP (O1G21_17800).
* 6-Hydroxymethyl-7,8-dihydropterin diphosphate => Dihydropteroate. 6-Hydroxymethyl-7,8-dihydropterin diphosphate + 4-Aminobenzoate <=> Diphosphate + Dihydropteroate (R03067, EC 2.5.1.15). Catalysed by dihydropteroate synthase: folP.
* GTP => 2,5-Diamino-6-(5-phospho-D-ribosylamino)pyrimidin-4(3H)-one. GTP + 4 H2O <=> Formate + 2,5-Diamino-6-(5-phospho-D-ribosylamino)pyrimidin-4(3H)-one + 2 Orthophosphate (R00425, EC 3.5.4.25). Catalysed by 3,4-dihydroxy 2-butanone 4-phosphate synthase / GTP cyclohydrolase II: O1G21_32785.
* GTP => (8S)-3',8-Cyclo-7,8-dihydroguanosine 5'-triphosphate. GTP + S-Adenosyl-L-methionine + Reduced acceptor <=> (8S)-3',8-Cyclo-7,8-dihydroguanosine 5'-triphosphate + 5'-Deoxyadenosine + L-Methionine + Acceptor (R09394, EC 4.1.99.22). Catalysed by GTP 3',8-cyclase: moaA (O1G21_11640), moaA (O1G21_29470).
* (8S)-3',8-Cyclo-7,8-dihydroguanosine 5'-triphosphate => Precursor Z. (8S)-3',8-Cyclo-7,8-dihydroguanosine 5'-triphosphate + H2O <=> Precursor Z + Diphosphate (R11372, EC 4.6.1.17). Catalysed by cyclic pyranopterin monophosphate synthase: moaC (O1G21_16770).
* 7,8-Dihydroneopterin => 7,8-Dihydroxanthopterin. 7,8-Dihydroneopterin + Oxygen <=> 7,8-Dihydroxanthopterin + Formate + Glycolaldehyde (R11037, EC 1.13.11.81). Catalysed by 7,8-dihydroneopterin aldolase/epimerase/oxygenase: folB.
* 7,8-Dihydroneopterin <=> 7,8-Dihydromonapterin (R11073, EC 5.1.99.8). Catalysed by 7,8-dihydroneopterin aldolase/epimerase/oxygenase: folB.
* 4a-Hydroxytetrahydrobiopterin => Dihydrobiopterin. 4a-Hydroxytetrahydrobiopterin <=> Dihydrobiopterin + H2O (R04734, EC 4.2.1.96). Catalysed by 4a-hydroxytetrahydrobiopterin dehydratase: O1G21_11525.
* Chorismate => 4-Amino-4-deoxychorismate. Chorismate + L-Glutamine <=> 4-Amino-4-deoxychorismate + L-Glutamate (R01716, EC 2.6.1.85). Catalysed by para-aminobenzoate synthetase component II: O1G21_19670; para-aminobenzoate synthetase: pabB (O1G21_06745), pabB (O1G21_33975).
